Protein glycosylation in Pseudogymnoascus verrucosus

Class: Protein modification. Proteins placed by automatic annotation (unreviewed entries).

Member: UDP-N-acetylglucosamine--dolichyl-phosphate N-acetylglucosaminephosphotransferase (EC 2.7.8.15). Genes: ALG7 (VE01_07496, A0A1B8GGG1)
  a di-trans,poly-cis-dolichyl phosphate + UDP-N-acetyl-alpha-D-glucosamine = an N-acetyl-alpha-D-glucosaminyl-diphospho-di-trans,poly-cis-dolichol + UMP [RHEA:13289]
Member: dolichyl-phosphate-mannose--protein mannosyltransferase (EC 2.4.1.109). Genes: VE01_03732 (A0A1B8GQQ7)
  a di-trans,poly-cis-dolichyl beta-D-mannosyl phosphate + L-seryl-[protein] = 3-O-(alpha-D-mannosyl)-L-seryl-[protein] + a di-trans,poly-cis-dolichyl phosphate + H(+) [RHEA:17377]
  a di-trans,poly-cis-dolichyl beta-D-mannosyl phosphate + L-threonyl-[protein] = 3-O-(alpha-D-mannosyl)-L-threonyl-[protein] + a di-trans,poly-cis-dolichyl phosphate + H(+) [RHEA:53396]
Member: dolichyl-phosphate beta-D-mannosyltransferase (EC 2.4.1.83). Genes: DPM1 (VE01_00282, A0A2P2SXP0)
  a di-trans,poly-cis-dolichyl phosphate + GDP-alpha-D-mannose = a di-trans,poly-cis-dolichyl beta-D-mannosyl phosphate + GDP [RHEA:21184]
Member: dolichyl-diphosphooligosaccharide--protein glycotransferase (EC 2.4.99.18). Genes: STT3 (VE01_03782, A0A1B8GQJ7)
  a di-trans,poly-cis-dolichyl diphosphooligosaccharide + L-asparaginyl-[protein] = N(4)-(oligosaccharide-(1->4)-N-acetyl-beta-D-glucosaminyl-(1->4)-N-acetyl-beta-D-glucosaminyl)-L-asparaginyl-[protein] + a di-trans,poly-cis-dolichyl diphosphate + H(+) [RHEA:22980]
Member: GDP-Man:Man1GlcNAc2-PP-dolichol alpha-1,3-mannosyltransferase (EC 2.4.1.132); GDP-Man:Man2GlcNAc2-PP-dolichol alpha-1,6-mannosyltransferase (EC 2.4.1.257). Genes: ALG2 (VE01_07820, A0A1B8GEG2)
  a beta-D-Man-(1->4)-beta-D-GlcNAc-(1->4)-alpha-D-GlcNAc-diphospho-di-trans,poly-cis-dolichol + GDP-alpha-D-mannose = an alpha-D-Man-(1->3)-beta-D-Man-(1->4)-beta-D-GlcNAc-(1->4)-alpha-D-GlcNAc-diphospho-di-trans,poly-cis-dolichol + GDP + H(+) [RHEA:29515]
  an alpha-D-Man-(1->3)-beta-D-Man-(1->4)-beta-D-GlcNAc-(1->4)-alpha-D-GlcNAc-diphospho-di-trans,poly-cis-dolichol + GDP-alpha-D-mannose = an alpha-D-Man-(1->3)-[alpha-D-Man-(1->6)]-beta-D-Man-(1->4)-beta-D-GlcNAc-(1->4)-alpha-D-GlcNAc-diphospho-di-trans,poly-cis-dolichol + GDP + H(+) [RHEA:29519]
Member: GDP-Man:Man3GlcNAc2-PP-dolichol alpha-1,2-mannosyltransferase (EC 2.4.1.131). Genes: ALG11 (VE01_04095, A0A1B8GLN0)
  an alpha-D-Man-(1->3)-[alpha-D-Man-(1->6)]-beta-D-Man-(1->4)-beta-D-GlcNAc-(1->4)-alpha-D-GlcNAc-diphospho-di-trans,poly-cis-dolichol + 2 GDP-alpha-D-mannose = an alpha-D-Man-(1->2)-alpha-D-Man-(1->2)-alpha-D-Man-(1->3)-[alpha-D-Man-(1->6)]-beta-D-Man-(1->4)-beta-D-GlcNAc-(1->4)-alpha-D-GlcNAc-diphospho-di-trans,poly-cis-dolichol + 2 GDP + 2 H(+) [RHEA:29523]
Member: dolichyl-P-Man:Man5GlcNAc2-PP-dolichol alpha-1,3-mannosyltransferase (EC 2.4.1.258). Genes: ALG3 (VE01_01578, A0A1B8GXD0)
  an alpha-D-Man-(1->2)-alpha-D-Man-(1->2)-alpha-D-Man-(1->3)-[alpha-D-Man-(1->6)]-beta-D-Man-(1->4)-beta-D-GlcNAc-(1->4)-alpha-D-GlcNAc-diphospho-di-trans,poly-cis-dolichol + a di-trans,poly-cis-dolichyl beta-D-mannosyl phosphate = an alpha-D-Man-(1->2)-alpha-D-Man-(1->2)-alpha-D-Man-(1->3)-[alpha-D-Man-(1->3)-alpha-D-Man-(1->6)]-beta-D-Man-(1->4)-beta-D-GlcNAc-(1->4)-alpha-D-GlcNAc-diphospho-di-trans,poly-cis-dolichol + a di-trans,poly-cis-dolichyl phosphate + H(+) [RHEA:29527]
Member: dolichyl-P-Man:Man7GlcNAc2-PP-dolichol alpha-1,6-mannosyltransferase (EC 2.4.1.260). Genes: ALG12 (VE01_06890, A0A1B8GK49)
  an alpha-D-Man-(1->2)-alpha-D-Man-(1->2)-alpha-D-Man-(1->3)-[alpha-D-Man-(1->2)-alpha-D-Man-(1->3)-alpha-D-Man-(1->6)]-beta-D-Man-(1->4)-beta-D-GlcNAc-(1->4)-alpha-D-GlcNAc-diphospho-di-trans,poly-cis-dolichol + a di-trans,poly-cis-dolichyl beta-D-mannosyl phosphate = an alpha-D-Man-(1->2)-alpha-D-Man-(1->2)-alpha-D-Man-(1->3)-[alpha-D-Man-(1->2)-alpha-D-Man-(1->3)-[alpha-D-Man-(1->6)]-alpha-D-Man-(1->6)]-beta-D-Man-(1->4)-beta-D-GlcNAc-(1->4)-alpha-D-GlcNAc-diphospho-di-trans,poly-cis-dolichol + a di-trans,poly-cis-dolichyl phosphate + H(+) [RHEA:29535]
Member: dolichyl-P-Glc:Glc2Man9GlcNAc2-PP-dolichol alpha-1,2-glucosyltransferase (EC 2.4.1.256). Genes: ALG10 (VE01_04932, A0A1B8GME5)
  an alpha-D-Glc-(1->3)-alpha-D-Glc-(1->3)-alpha-D-Man-(1->2)-alpha-D-Man-(1->2)-alpha-D-Man-(1->3)-[alpha-D-Man-(1->2)-alpha-D-Man-(1->3)-[alpha-D-Man-(1->2)-alpha-D-Man-(1->6)]-alpha-D-Man-(1->6)]-beta-D-Man-(1->4)-beta-D-GlcNAc-(1->4)-alpha-D-GlcNAc-diphospho-di-trans,poly-cis-dolichol + a di-trans,poly-cis-dolichyl beta-D-glucosyl phosphate = a alpha-D-Glc-(1->2)-alpha-D-Glc-(1->3)-alpha-D-Glc-(1->3)-alpha-D-Man-(1->2)-alpha-D-Man-(1->2)-alpha-D-Man-(1->3)-[alpha-D-Man-(1->2)-alpha-D-Man-(1->3)-[alpha-D-Man-(1->2)-alpha-D-Man-(1->6)]-alpha-D-Man-(1->6)]-beta-D-Man-(1->4)-beta-D-GlcNAc-(1->4)-alpha-D-GlcNAc-diphospho-di-trans,poly-cis-dolichol + a di-trans,poly-cis-dolichyl phosphate + H(+) [RHEA:29543]
Member: dolichyl-P-Glc:Glc1Man9GlcNAc2-PP-dolichol alpha-1,3-glucosyltransferase (EC 2.4.1.265). Genes: ALG8 (VE01_08548, A0A1B8GDC2)
  an alpha-D-Glc-(1->3)-alpha-D-Man-(1->2)-alpha-D-Man-(1->2)-alpha-D-Man-(1->3)-[alpha-D-Man-(1->2)-alpha-D-Man-(1->3)-[alpha-D-Man-(1->2)-alpha-D-Man-(1->6)]-alpha-D-Man-(1->6)]-beta-D-Man-(1->4)-beta-D-GlcNAc-(1->4)-alpha-D-GlcNAc-diphospho-di-trans,poly-cis-dolichol + a di-trans,poly-cis-dolichyl beta-D-glucosyl phosphate = an alpha-D-Glc-(1->3)-alpha-D-Glc-(1->3)-alpha-D-Man-(1->2)-alpha-D-Man-(1->2)-alpha-D-Man-(1->3)-[alpha-D-Man-(1->2)-alpha-D-Man-(1->3)-[alpha-D-Man-(1->2)-alpha-D-Man-(1->6)]-alpha-D-Man-(1->6)]-beta-D-Man-(1->4)-beta-D-GlcNAc-(1->4)-alpha-D-GlcNAc-diphospho-di-trans,poly-cis-dolichol + a di-trans,poly-cis-dolichyl phosphate + H(+) [RHEA:31307]
Member: ditrans,polycis-polyprenyl diphosphate synthase [(2E,6E)-farnesyl diphosphate specific] (EC 2.5.1.87). Genes: VE01_10123 (A0A1B8G7T9)
  n isopentenyl diphosphate + (2E,6E)-farnesyl diphosphate = a di-trans,poly-cis-polyprenyl diphosphate + n diphosphate [RHEA:53008]
Member: dolichyl-phosphate-mannose--protein mannosyltransferase (EC 2.4.1.109). Genes: PMT2 (VE01_04747, A0A1B8GMV5), VE01_02614 (A0A1B8GTY6)
  a di-trans,poly-cis-dolichyl beta-D-mannosyl phosphate + L-threonyl-[protein] = 3-O-(alpha-D-mannosyl)-L-threonyl-[protein] + a di-trans,poly-cis-dolichyl phosphate + H(+) [RHEA:53396]
  a di-trans,poly-cis-dolichyl beta-D-mannosyl phosphate + L-seryl-[protein] = 3-O-(alpha-D-mannosyl)-L-seryl-[protein] + a di-trans,poly-cis-dolichyl phosphate + H(+) [RHEA:17377]
Member: mannosyl-oligosaccharide 1,2-alpha-mannosidase (EC 3.2.1.113). Genes: MNS1B (VE01_03168, A0A1B8GRC5), MNS1 (VE01_03415, A0A1B8GSP0)
  N(4)-(alpha-D-Man-(1->2)-alpha-D-Man-(1->2)-alpha-D-Man-(1->3)-[alpha-D-Man-(1->3)-[alpha-D-Man-(1->2)-alpha-D-Man-(1->6)]-alpha-D-Man-(1->6)]-beta-D-Man-(1->4)-beta-D-GlcNAc-(1->4)-beta-D-GlcNAc)-L-asparaginyl-[protein] (N-glucan mannose isomer 8A1,2,3B1,3) + 3 H2O = N(4)-(alpha-D-Man-(1->3)-[alpha-D-Man-(1->3)-[alpha-D-Man-(1->6)]-alpha-D-Man-(1->6)]-beta-D-Man-(1->4)-beta-D-GlcNAc-(1->4)-beta-D-GlcNAc)-L-asparaginyl-[protein] (N-glucan mannose isomer 5A1,2) + 3 beta-D-mannose [RHEA:56028]
  N(4)-(alpha-D-Man-(1->2)-alpha-D-Man-(1->2)-alpha-D-Man-(1->3)-[alpha-D-Man-(1->2)-alpha-D-Man-(1->3)-[alpha-D-Man-(1->2)-alpha-D-Man-(1->6)]-alpha-D-Man-(1->6)]-beta-D-Man-(1->4)-beta-D-GlcNAc-(1->4)-beta-D-GlcNAc)-L-asparaginyl-[protein] (N-glucan mannose isomer 9A1,2,3B1,2,3) + 4 H2O = N(4)-(alpha-D-Man-(1->3)-[alpha-D-Man-(1->3)-[alpha-D-Man-(1->6)]-alpha-D-Man-(1->6)]-beta-D-Man-(1->4)-beta-D-GlcNAc-(1->4)-beta-D-GlcNAc)-L-asparaginyl-[protein] (N-glucan mannose isomer 5A1,2) + 4 beta-D-mannose [RHEA:56008]
Member: polyprenal reductase (EC 1.3.1.94). Genes: VE01_00854 (A0A2P2SXX4)
  a di-trans,poly-cis-dolichal + NADP(+) = a di-trans,poly-cis-polyprenal + NADPH + H(+) [RHEA:80727]
Other members. Genes: OST1 (VE01_10434, A0A1B8G6R4), ALG9 (VE01_09493, A0A1B8G9L7), MNL1 (VE01_09177, A0A1B8GAE9), ALG6 (VE01_09090, A0A1B8GAL1), VE01_08422 (A0A1B8GBQ7), WBP1 (VE01_08794, A0A1B8GC27), VE01_07895 (A0A1B8GFE5), VE01_06234 (A0A1B8GFZ7), VE01_06737 (A0A1B8GJK5), OST2 (VE01_06869, A0A1B8GK30), VE01_03553 (A0A1B8GS80), VE01_01004 (A0A1B8GXL1), VE01_01024 (A0A1B8GXM3)
